A KEGG organism pathway
Organism: Photobacterium atrarenae (Prokaryotes > Bacteria > other Gammaproteobacteria > Photobacterium)
Genes are placed on KEGG's reference pathway by orthology. The organism may not use every step.
Only part of this genome's gene assignments is listed here.

Reactions:
* Sulfatide => Galactosylceramide. Sulfatide + H2O <=> Galactosylceramide + Sulfate (R04856, EC 3.1.6.1). Catalysed by arylsulfatase: NNL38_21825.
* Gangliotriaosylceramide-II3 sulfate => Lactosylceramide sulfate. Gangliotriaosylceramide-II3 sulfate + H2O <=> Lactosylceramide sulfate + N-Acetyl-D-galactosamine (R12963, EC 3.2.1.52). Catalysed by hexosaminidase: NNL38_13570.
* Globoside => alpha-D-Galactosyl-(1->4)-beta-D-galactosyl-(1->4)-beta-D-glucosyl-(1<->1)-ceramide. alpha-D-Galactosyl-(1->4)-beta-D-galactosyl-(1->4)-beta-D-glucosyl-(1<->1)-ceramide + N-Acetyl-D-galactosamine <=> Globoside + H2O (R04184, EC 3.2.1.52). Catalysed by hexosaminidase: NNL38_13570.
* N-Acetyl-D-galactosaminyl-(N-acetylneuraminyl)-D-galactosyl-D-glucosylceramide => GM3. N-Acetyl-D-galactosaminyl-(N-acetylneuraminyl)-D-galactosyl-D-glucosylceramide + H2O <=> GM3 + N-Acetyl-D-galactosamine (R04586, EC 3.2.1.52). Catalysed by hexosaminidase: NNL38_13570.
* GA2 => Lactosylceramide. GA2 + H2O <=> Lactosylceramide + N-Acetyl-D-galactosamine (R03492, EC 3.2.1.52). Catalysed by hexosaminidase: NNL38_13570.

This pathway is Sphingolipid metabolism - Photobacterium atrarenae.
KEGG pathway pate00600
Class: Metabolism > Lipid metabolism
